fatty acid alpha-oxidation II in Paragemmobacter aquarius
Subsystem of Gemmobacter-aquarius (paromita98/RECONSTRUCTION-OF-GENOME-SCALE-METABOLIC-MODEL), a genome-scale metabolic model of Paragemmobacter aquarius. It holds 57 reactions and 13 genes.

- H2O + NADP + 2,5-Dioxopentanoate <-> 2 H+ + 2-Oxoglutarate + NADPH in the cytosol. 2,5-dioxopentanoate:NADP+ 5-oxidoreductase (EC 1.2.1.3, 1.1.1.70), encoded by NZ_CP028918_1_1433937_1432510 or NZ_CP028918_1_2025746_2024340 or NZ_CP028918_1_2453736_2452306 or NZ_CP028918_1_3376323_3377738 or NZ_CP028918_1_498098_499525 or NZ_CP028918_1_542245_540866 or NZ_CP028918_1_722600_724018. KEGG R00264; MetaNetX MNXR106443.
- H2O + Formyl-CoA -> 2 H+ + CoA + Formate in the cytosol. Formyl-CoA hydrolase (EC 3.1.2.10), no gene assigned. KEGG R00521; MetaNetX MNXR99473.
- H2O + NAD + Acetaldehyde -> 2 H+ + NADH + Acetate in the cytosol. Acetaldehyde:NAD+ oxidoreductase (EC 1.2.1.3, 1.1.1.70), encoded by NZ_CP028918_1_1433937_1432510 or NZ_CP028918_1_2025746_2024340 or NZ_CP028918_1_2453757_2452324 or NZ_CP028918_1_3376323_3377738 or NZ_CP028918_1_498095_499534 or NZ_CP028918_1_542245_540866 or NZ_CP028918_1_722576_724012. KEGG R00710; MetaNetX MNXR95749.
- 2 H+ + NADH + beta-Alanine <-> H2O + NAD + 3-Aminopropanal in the cytosol. 3-aminopropanal:NAD+ oxidoreductase (EC 1.2.1.19, 1.5.1.35), encoded by NZ_CP028918_1_1433937_1432510 or NZ_CP028918_1_2025746_2024340 or NZ_CP028918_1_2453757_2452324 or NZ_CP028918_1_3376323_3377738 or NZ_CP028918_1_498095_499534 or NZ_CP028918_1_542245_540866 or NZ_CP028918_1_722576_724012. KEGG R00904; MetaNetX MNXR95748.
- ATP + CoA + Butyrate -> PPi + H+ + AMP + Butyryl-CoA in the cytosol. Butanoate:CoA ligase (AMP-forming) (EC 6.2.1.3), no gene assigned. KEGG R01176; MetaNetX MNXR106852.
- ATP + CoA + Palmitate -> PPi + H+ + AMP + Palmitoyl-CoA in the cytosol. Palmitate:CoA ligase (AMP-forming) (EC 6.2.1.3), no gene assigned. KEGG R01280; MetaNetX MNXR99153.
- H2O + NAD + D-Glyceraldehyde -> 2 H+ + NADH + Glycerate in the cytosol. D-Glyceraldehyde:NAD+ oxidoreductase (EC 1.2.1.3, 1.1.1.70), encoded by NZ_CP028918_1_2025746_2024340 or NZ_CP028918_1_2453757_2452324 or NZ_CP028918_1_3376323_3377738 or NZ_CP028918_1_498095_499534 or NZ_CP028918_1_542245_540866 or NZ_CP028918_1_722600_724018. KEGG R01752; MetaNetX MNXR100310.
- H2O + NADP + 4-Aminobutanal -> 2 H+ + NADPH + GABA in the cytosol. 4-Aminobutyraldehyde:NAD+ oxidoreductase (EC 1.2.1.3, 1.1.1.70), encoded by NZ_CP028918_1_2025746_2024340 or NZ_CP028918_1_2453757_2452324 or NZ_CP028918_1_3376323_3377738 or NZ_CP028918_1_498095_499534 or NZ_CP028918_1_542245_540866 or NZ_CP028918_1_722600_724018. KEGG R01986; MetaNetX MNXR94991.
- H2O + NAD + 4-Aminobutanal -> 2 H+ + NADH + GABA in the cytosol. 4-aminobutanal:NAD+ 1-oxidoreductase (EC 1.2.1.19, 1.5.1.35), encoded by NZ_CP028918_1_1433937_1432510 or NZ_CP028918_1_2025746_2024340 or NZ_CP028918_1_2453757_2452324 or NZ_CP028918_1_3376323_3377738 or NZ_CP028918_1_498095_499534 or NZ_CP028918_1_542245_540866 or NZ_CP028918_1_722600_724018. KEGG R02549; MetaNetX MNXR95191.
- H2O + NAD + Indoleacetaldehyde <-> 2 H+ + NADH + Indoleacetate in the cytosol. Indole-3-acetaldehyde:NAD+ oxidoreductase (EC 1.2.1.3, 1.1.1.70), encoded by NZ_CP028918_1_2025746_2024340 or NZ_CP028918_1_2453757_2452324 or NZ_CP028918_1_3376323_3377738 or NZ_CP028918_1_498095_499534 or NZ_CP028918_1_542245_540866 or NZ_CP028918_1_722600_724018. KEGG R02678; MetaNetX MNXR95744.
- H2O + NAD + 2-Propyn-1-al <-> 2 H+ + NADH + Propynoate in the cytosol. 2-Propyn-1-al:NAD+ oxidoreductase (EC 1.2.1.3, 1.1.1.70), encoded by NZ_CP028918_1_2025746_2024340 or NZ_CP028918_1_2453757_2452324 or NZ_CP028918_1_3376323_3377738 or NZ_CP028918_1_498095_499534 or NZ_CP028918_1_542245_540866 or NZ_CP028918_1_722600_724018. KEGG R02940; MetaNetX MNXR107839.
- 2 H2O + NAD + Glucurone -> 3 H+ + NADH + D-Glucarate in the cytosol. D-Glucuronolactone:NAD+ oxidoreductase (EC 1.2.1.3, 1.1.1.70), encoded by NZ_CP028918_1_2025746_2024340 or NZ_CP028918_1_2453757_2452324 or NZ_CP028918_1_3376323_3377738 or NZ_CP028918_1_498095_499534 or NZ_CP028918_1_542245_540866 or NZ_CP028918_1_722600_724018. KEGG R02957; MetaNetX MNXR95753.
- H2O + NAD + 4-Trimethylammoniobutanal <-> 2 H+ + NADH + gamma-butyrobetaine in the cytosol. 4-Trimethylammoniobutanal:NAD+ 1-oxidoreductase (EC 1.2.1.47), encoded by NZ_CP028918_1_1433931_1432528 or NZ_CP028918_1_2025746_2024340 or NZ_CP028918_1_2453730_2452324 or NZ_CP028918_1_3376323_3377738 or NZ_CP028918_1_498095_499534 or NZ_CP028918_1_542245_540866 or NZ_CP028918_1_722600_724018. KEGG R03283; MetaNetX MNXR108074.
- H2O + NAD + Protocatechuatealdehyde <-> 2 H+ + NADH + Homoprotocatechuate in the cytosol. 3,4-Dihydroxyphenylacetaldehyde:NAD+ oxidoreductase (EC 1.2.1.3, 1.1.1.70), encoded by NZ_CP028918_1_1433937_1432510 or NZ_CP028918_1_2025746_2024340 or NZ_CP028918_1_2453757_2452324 or NZ_CP028918_1_3376323_3377738 or NZ_CP028918_1_498080_499537 or NZ_CP028918_1_542245_540866 or NZ_CP028918_1_722600_724018. KEGG R03300; MetaNetX MNXR94831.
- H2O + NAD + 3-Oxo-2-methylpropanoate <-> 2 H+ + NADH + Methylmalonate in the cytosol. (S)-Methylmalonate semialdehyde:NAD+ oxidoreductase (EC 1.2.1.3, 1.1.1.70), encoded by NZ_CP028918_1_2025746_2024340 or NZ_CP028918_1_2453757_2452324 or NZ_CP028918_1_3376323_3377738 or NZ_CP028918_1_498095_499534 or NZ_CP028918_1_542245_540866 or NZ_CP028918_1_722600_724018.
- H2O + NAD + Imidazole acetaldehyde <-> 2 H+ + NADH + 4-Imidazoleacetate in the cytosol. Imidazole acetaldehyde:NAD+ oxidoreductase (EC 1.2.1.3, 1.1.1.70), encoded by NZ_CP028918_1_2025746_2024340 or NZ_CP028918_1_2453757_2452324 or NZ_CP028918_1_3376323_3377738 or NZ_CP028918_1_498095_499534 or NZ_CP028918_1_542245_540866 or NZ_CP028918_1_722600_724018. KEGG R04065; MetaNetX MNXR95745.
- H2O + NAD + 3alpha,7alpha-Dihydroxy-5beta-cholestan-26-al <-> 2 H+ + NADH + 3alpha,7alpha-Dihydroxy-5beta-cholestanate in the cytosol. 3alpha,7alpha-Dihydroxy-5beta-cholestan-26-al:NAD+ oxidoreductase (EC 1.2.1.3, 1.1.1.70), encoded by NZ_CP028918_1_2025746_2024340 or NZ_CP028918_1_2453757_2452324 or NZ_CP028918_1_3376323_3377738 or NZ_CP028918_1_498095_499534 or NZ_CP028918_1_542245_540866 or NZ_CP028918_1_722600_724018. KEGG R04506; MetaNetX MNXR108934.
- H2O + NAD + 3,4-Dihydroxymandelaldehyde <-> 2 H+ + NADH + Dihydroxymandelic acid in the cytosol. 3,4-Dihydroxymandelaldehyde:NAD+ oxidoreductase (EC 1.2.1.3, 1.1.1.70), encoded by NZ_CP028918_1_1433937_1432510 or NZ_CP028918_1_2025746_2024340 or NZ_CP028918_1_2453757_2452324 or NZ_CP028918_1_3376323_3377738 or NZ_CP028918_1_498095_499534 or NZ_CP028918_1_542245_540866 or NZ_CP028918_1_722576_724012. KEGG R04882; MetaNetX MNXR109188.
- H2O + NAD + 3-Methoxy-4-hydroxyphenylglycolaldehyde <-> 2 H+ + NADH + Vanillylmandelic acid in the cytosol. 3-Methoxy-4-hydroxyphenylglycolaldehyde:NAD+ oxidoreductase (EC 1.2.1.3, 1.1.1.70), encoded by NZ_CP028918_1_1433937_1432510 or NZ_CP028918_1_2025746_2024340 or NZ_CP028918_1_2453757_2452324 or NZ_CP028918_1_3376323_3377738 or NZ_CP028918_1_498095_499534 or NZ_CP028918_1_542245_540866 or NZ_CP028918_1_722576_724012. KEGG R04891; MetaNetX MNXR109196.
- H2O + NAD + 5-Hydroxyindoleacetaldehyde <-> 2 H+ + NADH + 5-Hydroxyindoleacetate in the cytosol. 5-Hydroxyindoleacetaldehyde:NAD+ oxidoreductase (EC 1.2.1.3, 1.1.1.70), encoded by NZ_CP028918_1_2025746_2024340 or NZ_CP028918_1_2453757_2452324 or NZ_CP028918_1_3376323_3377738 or NZ_CP028918_1_498095_499534 or NZ_CP028918_1_542245_540866 or NZ_CP028918_1_722600_724018. KEGG R04903; MetaNetX MNXR109205.
- H2O + NAD + N4-Acetylaminobutanal <-> 2 H+ + NADH + 4-Acetamidobutanoate in the cytosol. N4-Acetylaminobutanal:NAD+ oxidoreductase (EC 1.2.1.3, 1.1.1.70), encoded by NZ_CP028918_1_2025746_2024340 or NZ_CP028918_1_2453757_2452324 or NZ_CP028918_1_3376323_3377738 or NZ_CP028918_1_498095_499534 or NZ_CP028918_1_542245_540866 or NZ_CP028918_1_722600_724018. KEGG R05050; MetaNetX MNXR101805.
- H2O + NAD + 2-Chloroethanal <-> 2 H+ + NADH + Chloroacetic acid in the cytosol. Chloroacetaldehyde:NAD+ oxidoreductase (EC 1.2.1.3, 1.1.1.70), encoded by NZ_CP028918_1_2025746_2024340 or NZ_CP028918_1_2453757_2452324 or NZ_CP028918_1_3376323_3377738 or NZ_CP028918_1_498095_499534 or NZ_CP028918_1_542245_540866 or NZ_CP028918_1_722600_724018. KEGG R05286; MetaNetX MNXR109457.
- H2O + NAD + Perillaldehyde <-> 2 H+ + NADH + Perillic acid in the cytosol. Aldehyde:NAD+ oxidoreductase (EC 1.2.1.3, 1.1.1.70), encoded by NZ_CP028918_1_2025746_2024340 or NZ_CP028918_1_2453757_2452324 or NZ_CP028918_1_3376323_3377738 or NZ_CP028918_1_498095_499534 or NZ_CP028918_1_542245_540866 or NZ_CP028918_1_722600_724018. KEGG R06366; MetaNetX MNXR110183.
- ATP + CoA + fa1 -> PPi + AMP + fa1coa in the cytosol. FACOAL140(ISO) (EC 6.2.1.3), no gene assigned.
- ATP + CoA + fa4 -> PPi + AMP + fa4coa in the cytosol. FACOAL150(anteiso) (EC 6.2.1.3), no gene assigned.
- ATP + CoA + fa3 -> PPi + AMP + fa3coa in the cytosol. FACOAL150(ISO) (EC 6.2.1.3), no gene assigned.
- ATP + CoA + fa6 -> PPi + AMP + fa6coa in the cytosol. FACOAL160(ISO) (EC 6.2.1.3), no gene assigned.
- ATP + CoA + fa12 -> PPi + AMP + fa12coa in the cytosol. FACOAL170(anteiso) (EC 6.2.1.3), no gene assigned.
- ATP + CoA + fa11 -> PPi + AMP + fa11coa in the cytosol. FACOAL170(ISO) (EC 6.2.1.3), no gene assigned.
- ATP + CoA + Myristic acid -> PPi + H+ + AMP + Myristoyl-CoA in the cytosol. acyl-coenzyme A ligase (EC 6.2.1.3), no gene assigned.
- ATP [cytosol] + CoA [cytosol] + H+ [extracellular space] + Decanoate [extracellular space] -> PPi [cytosol] + 2 H+ [cytosol] + AMP [cytosol] + Decanoyl-CoA [cytosol]. fatty-acid-CoA ligase (decanoate transport via vectoral Co-A coupling) (EC 6.2.1.3), no gene assigned.
- ATP [cytosol] + CoA [cytosol] + H+ [extracellular space] + ddca [extracellular space] -> PPi [cytosol] + 2 H+ [cytosol] + AMP [cytosol] + Lauroyl-CoA [cytosol]. fatty-acid-CoA ligase (dodecanoate transport via vectoral Co-A coupling) (EC 6.2.1.3), no gene assigned.
- ATP [cytosol] + CoA [cytosol] + H+ [extracellular space] + Myristic acid [extracellular space] -> PPi [cytosol] + 2 H+ [cytosol] + AMP [cytosol] + Myristoyl-CoA [cytosol]. fatty-acid-CoA ligase (tetradecanoate transport via vectoral Co-A coupling) (EC 6.2.1.3), no gene assigned.
- ATP [cytosol] + CoA [cytosol] + H+ [extracellular space] + tetradecenoate [extracellular space] -> PPi [cytosol] + H+ [cytosol] + AMP [cytosol] + Tetradecenoyl-CoA [cytosol]. fatty-acid-CoA ligase (tetradecenoate transport via vectoral Co-A coupling) (EC 6.2.1.3), no gene assigned.
- ATP [cytosol] + CoA [cytosol] + H+ [extracellular space] + Palmitate [extracellular space] -> PPi [cytosol] + 2 H+ [cytosol] + AMP [cytosol] + Palmitoyl-CoA [cytosol]. fatty-acid-CoA ligase (hexadecanoate transport via vectoral Co-A coupling) (EC 6.2.1.3), no gene assigned.
- ATP [cytosol] + CoA [cytosol] + H+ [extracellular space] + hexadecenoate [extracellular space] -> PPi [cytosol] + H+ [cytosol] + AMP [cytosol] + Hexadecenoyl-CoA [cytosol]. fatty-acid-CoA ligase (hexadecenoate transport via vectoral Co-A coupling) (EC 6.2.1.3), no gene assigned.
- ATP [cytosol] + CoA [cytosol] + H+ [extracellular space] + ocdca [extracellular space] -> PPi [cytosol] + 2 H+ [cytosol] + AMP [cytosol] + strcoa [cytosol]. fatty-acid-CoA ligase (octadecanoate transport via vectoral Co-A coupling) (EC 6.2.1.3), no gene assigned.
- ATP [cytosol] + CoA [cytosol] + H+ [extracellular space] + octadecenoate [extracellular space] -> PPi [cytosol] + H+ [cytosol] + AMP [cytosol] + Octadecenoyl-CoA [cytosol]. fatty-acid-CoA ligase (octadecenoate transport via vectoral Co-A coupling) (EC 6.2.1.3), no gene assigned.
- ATP [cytosol] + CoA [cytosol] + H+ [extracellular space] + Hexanoate [extracellular space] -> PPi [cytosol] + 2 H+ [cytosol] + AMP [cytosol] + Hexanoyl-CoA [cytosol]. fatty-acid-CoA ligase (hexanoate transport via vectoral Co-A coupling) (EC 6.2.1.3), no gene assigned.
- ATP [cytosol] + CoA [cytosol] + H+ [extracellular space] + octanoate [extracellular space] -> PPi [cytosol] + 2 H+ [cytosol] + AMP [cytosol] + Octanoyl-CoA [cytosol]. fatty-acid-CoA ligase (octanoate transport via vectoral Co-A coupling) (EC 6.2.1.3), no gene assigned.
- ATP + CoA + octadecynoate -> PPi + AMP + Octadecynoyl-CoA in the cytosol. fatty-acid--CoA ligase (octadecynoate) (EC 6.2.1.3), no gene assigned.
- ATP + CoA + ocdca -> PPi + H+ + AMP + strcoa in the cytosol. acyl-coenzyme A ligase (EC 6.2.1.3), no gene assigned. MetaNetX MNXR99164.
- ATP + CoA + ddca -> PPi + H+ + AMP + Lauroyl-CoA in the cytosol. acyl-coenzyme A ligase (EC 6.2.1.3), no gene assigned. MetaNetX MNXR120051.
- ATP + CoA + Decanoate -> PPi + H+ + AMP + Decanoyl-CoA in the cytosol. fatty-acid--CoA ligase (decanoate), peroxisomal (EC 6.2.1.3), no gene assigned. MetaNetX MNXR118203.
- H2O + NAD + octanal <-> 2 H+ + NADH + octanoate in the cytosol. 1-octanal dehydrogenase (NAD+) (EC 1.2.1.3, 1.1.1.70), encoded by NZ_CP028918_1_2025746_2024340 or NZ_CP028918_1_2453757_2452324 or NZ_CP028918_1_3376323_3377738 or NZ_CP028918_1_498095_499534 or NZ_CP028918_1_542245_540866 or NZ_CP028918_1_722600_724018. MetaNetX MNXR95760.
- ATP + CoA + octanoate -> PPi + H+ + AMP + Octanoyl-CoA in the cytosol. octanoyl-CoA ligase (EC 6.2.1.3), no gene assigned. MetaNetX MNXR99205.
- H2O + NAD + 1-Octanal <-> 2 H+ + NADH + octanoate in the cytosol. fatty aldehyde dehydrogenase (EC 1.2.1.3, 1.1.1.70), encoded by NZ_CP028918_1_2025746_2024340 or NZ_CP028918_1_2453757_2452324 or NZ_CP028918_1_3376323_3377738 or NZ_CP028918_1_498095_499534 or NZ_CP028918_1_542245_540866 or NZ_CP028918_1_722600_724018.
- ATP + CoA + Fatty acid (Iso-C16:1) <-> PPi + H+ + AMP + Iso-C16:1 CoA in the cytosol. fatty-acid--CoA ligase (Iso-C16:1) (EC 6.2.1.3), no gene assigned.
- ATP + CoA + Fatty acid (Anteiso-C17:1) <-> PPi + H+ + AMP + Anteiso-C17:1 CoA in the cytosol. fatty-acid--CoA ligase (anteiso-C17:1) (EC 6.2.1.3), no gene assigned.
- ATP + CoA + Fatty acid (Iso-C17:1) <-> PPi + H+ + AMP + Iso-C17:1 CoA in the cytosol. fatty-acid--CoA ligase (Iso-C17:1) (EC 6.2.1.3), no gene assigned.
- ATP + CoA + fa1 -> PPi + AMP + Iso-C14:0 CoA in the cytosol. fatty-acid--CoA ligase (Iso-C14:0) (EC 6.2.1.3), no gene assigned.
- ATP + CoA + fa4 -> PPi + AMP + Anteiso-C15:0 CoA in the cytosol. fatty-acid--CoA ligase (anteiso-C15:0) (EC 6.2.1.3), no gene assigned.
- ATP + CoA + fa3 -> PPi + AMP + Iso-C15:0 CoA in the cytosol. fatty-acid--CoA ligase (Iso-C15:0) (EC 6.2.1.3), no gene assigned.
- ATP + CoA + fa6 -> PPi + AMP + Iso-C16:0 CoA in the cytosol. fatty-acid--CoA ligase (Iso-C16:0) (EC 6.2.1.3), no gene assigned.
- ATP + CoA + fa11 -> PPi + AMP + Iso-C17:0 CoA in the cytosol. fatty-acid--CoA ligase (Iso-C17:0) (EC 6.2.1.3), no gene assigned.
- ATP + CoA + Oleate -> PPi + H+ + AMP + cis-octadec-9-enoyl-coa in the cytosol. acyl coa transferase (c18:1(c9)) (EC 6.2.1.3), no gene assigned. MetaNetX MNXR122919.
- H2O + NAD + 3-Butyn-1-al <-> 2 H+ + NADH + 3-Butynoate in the cytosol. 3-Butyn-1-al:NAD+ oxidoreductase (EC 1.2.1.3, 1.1.1.70), encoded by NZ_CP028918_1_2025746_2024340 or NZ_CP028918_1_2453757_2452324 or NZ_CP028918_1_3376323_3377738 or NZ_CP028918_1_498095_499534 or NZ_CP028918_1_542245_540866 or NZ_CP028918_1_722600_724018.

Genes: NZ_CP028918_1_1433937_1432510, NZ_CP028918_1_2025746_2024340, NZ_CP028918_1_2453736_2452306, NZ_CP028918_1_3376323_3377738, NZ_CP028918_1_498098_499525, NZ_CP028918_1_542245_540866, NZ_CP028918_1_722600_724018, NZ_CP028918_1_2453757_2452324, NZ_CP028918_1_498095_499534, NZ_CP028918_1_722576_724012, NZ_CP028918_1_1433931_1432528, NZ_CP028918_1_2453730_2452324, NZ_CP028918_1_498080_499537